Tryptophan metabolism - Sporomusa intestinalis JCM 13218
KEGG pathway sspr00380
Organism: Sporomusa intestinalis JCM 13218
Genes are placed on KEGG's reference pathway by orthology. The organism may not use every step.
Only part of this genome's gene assignments is listed here.
Class: Metabolism > Amino acid metabolism

Reactions:
* 3-Hydroxyanthranilate => Cinnavalininate. 2 3-Hydroxyanthranilate + 4 Oxygen <=> Cinnavalininate + 2 Superoxide + 2 Hydrogen peroxide + 2 H+ (R02670, EC 1.11.1.21). Catalysed by catalase-peroxidase: katG (JCM13218_36690).
* 2-Oxoadipate => Glutaryl-CoA. 2-Oxoadipate + CoA + NAD+ <=> Glutaryl-CoA + CO2 + NADH + H+ (R01933, EC 1.2.1.-). Catalysed by dihydrolipoyl dehydrogenase: lpdA_1 (JCM13218_10730).
